DTDP-L-rhamnose biosynthesis in Lautropia mirabilis ATCC 51599

Class: Carbohydrate biosynthesis. Proteins placed by automatic annotation (unreviewed entries).

Member: dTDP-4-dehydrorhamnose 3,5-epimerase (EC 5.1.3.13). Genes: rfbC (HMPREF0551_0060, E7RU94)
  dTDP-4-dehydro-6-deoxy-alpha-D-glucose = dTDP-4-dehydro-beta-L-rhamnose [RHEA:16969]
Member: dTDP-4-dehydrorhamnose reductase (EC 1.1.1.133). Genes: rfbD (HMPREF0551_0061, E7RU95)
  dTDP-beta-L-rhamnose + NADP(+) = dTDP-4-dehydro-beta-L-rhamnose + NADPH + H(+) [RHEA:21796]
